MapMan bin: Vesicle trafficking > endocytic trafficking > Retromer-mediated protein recycling > Retromer complex > component VPS26
Species: Glycine max
Database: MapMan bin assignment (PLAZA 5.0)
Identifier: 22.4.2.1.3
Parent bin: Vesicle trafficking > endocytic trafficking > Retromer-mediated protein recycling > Retromer complex

Genes assigned to this bin (3):
- LOC100788855 (vacuolar protein sorting-associated protein 26-like)
- LOC100813307 (vacuolar protein sorting-associated protein 26A)
- LOC100813795 (vacuolar protein sorting-associated protein 26A)
